IMP biosynthesis via salvage pathway in Mycobacterium basiliense

Class: Purine metabolism. Proteins placed by automatic annotation (unreviewed entries).

Sub-pathway: IMP from hypoxanthine
Step 1 of 1: hypoxanthine phosphoribosyltransferase (EC 2.4.2.8). Genes: hpt (MB901379_04521, A0A447GK90)
  GMP + diphosphate = guanine + 5-phospho-alpha-D-ribose 1-diphosphate [RHEA:25424]
  IMP + diphosphate = hypoxanthine + 5-phospho-alpha-D-ribose 1-diphosphate [RHEA:17973]
